Regulon: LOC103856245 targets (part 3 of 5)
Species: Brassica rapa
Database: PlantRegMap

Genes with the motif in their promoter, continued:
LOC103863276 LOC103846828 LOC103848170 LOC103834804 LOC103838219 LOC103855479 LOC103829120 LOC103863398 LOC103864317 LOC103831981 LOC103844184 LOC103863507 LOC103856289 LOC103828152 LOC103873164 LOC103835888 LOC103850682 LOC103851896 LOC103856939 LOC103861210 LOC103852611 LOC103871214 LOC103842561 LOC103851128 LOC103836608
LOC103856337 LOC103871763 LOC103856840 LOC103859132 LOC103828784 LOC103852255 LOC103870770 LOC103830374 LOC103827695 LOC103855711 LOC103864626 LOC103863515 LOC103871179 LOC103855391 LOC103845296 LOC103861000 LOC103856743 LOC103827940 LOC103835371 LOC103870320 LOC103874746 LOC103866691 LOC103864070 LOC103832991 LOC103856733
LOC103862669 LOC103859999 LOC103827927 LOC103855121 LOC103830230 LOC103847372 LOC103852085 LOC103868584 LOC103843447 LOC103860898 LOC103855063 LOC103858804 LOC103871984 LOC103837370 LOC103867178 LOC103868826 LOC103863994 LOC103847398 LOC103851795 LOC103858432 LOC103868063 LOC103865460 LOC103841583 LOC103865378 LOC103854062
LOC103864843 LOC103838647 LOC103863239 LOC103851420 LOC103836739 LOC103853271 LOC103864815 LOC103852290 LOC103835698 LOC103868638 LOC103870573 LOC103837484 LOC103875029 LOC103836554 LOC103835285 LOC103868307 LOC103846756 LOC103828008 LOC103836090 LOC103856694 LOC103829957 LOC103837040 LOC103838515 LOC103836931 LOC103845578
LOC103865976 LOC103837425 LOC103836614 LOC103869094 LOC103842365 LOC103850299 LOC103849757 LOC103865638 LOC103871269 LOC103845978 LOC103840580 LOC103863910 LOC103863087 LOC103859002 LOC103866130 LOC103837615 LOC103866206 LOC103835604 LOC103860672 LOC103870713 LOC103834861 LOC103873053 LOC103831849 LOC103862212 LOC103874205
LOC103867755 LOC103829749 LOC103861008 LOC103872339 LOC103843931 LOC103839894 LOC103853304 LOC103845854 LOC103873596 LOC103872742 LOC103856256 LOC103852402 LOC103841790 LOC103866921 LOC103854989 LOC103840946 LOC103840819 TRNAK-CUU LOC103840000 LOC103870496 LOC103855886 LOC103827934 LOC103847050 LOC103834614 LOC103839610
LOC103874574 LOC103860350 LOC103845131 LOC103845895 LOC103832753 LOC103841410 LOC103862837 LOC103842845 LOC103831937 LOC103832810 LOC103843754 LOC103830385 LOC103858908 LOC103862326 LOC103852534 LOC103871387 LOC103854078 LOC103847428 LOC103864167 LOC103845780 LOC103852455 LOC103871194 LOC103845917 LOC103851348 LOC103837819
LOC103836376 LOC103865531 LOC103842952 LOC103841946 LOC103853976 LOC103831751 MIR167B LOC103866643 LOC103833484 LOC103838011 LOC103834443 LOC103845267 LOC103867947 LOC103863209 LOC103852693 LOC103841944 LOC103833520 LOC103846941 LOC103832386 LOC103846276 LOC103836243 LOC103845646 LOC103861243 LOC103845502 LOC103842124
LOC103838034 LOC103875209 LOC103847062 LOC103849102 LOC103853784 LOC103853552 LOC103855695 LOC103865961 LOC103842599 LOC103860807 LOC103842229 LOC103848101 LOC103874536 LOC103830930 LOC103837593 LOC103860610 LOC103844403 TRNAY-GUA LOC103871385 LOC103842980 LOC103846399 LOC103874093 LOC103874560 LOC103852135 LOC103861400
LOC103867721 LOC103835358 LOC103835231 LOC103846005 LOC103835453 LOC103848802 LOC103853811 LOC103830167 LOC103849730 LOC103831546 LOC103840901 LOC103852820 LOC103850517 LOC103862802 LOC103865189 LOC103835399 LOC103831205 LOC103841201 LOC103839917 LOC103868317 LOC103870969 LOC103869762 LOC103837398 LOC103864696 LOC103830233
LOC103858267 LOC103859496 LOC103865040 LOC103861606 LOC103857188 LOC103865791 LOC103863287 LOC103838732 LOC103841027 LOC103867680 LOC103847284 LOC103847306 LOC103844892 LOC103866674 LOC103871636 LOC103837992 LOC103828661 LOC103856537 LOC103874929 LOC103842427 LOC103837635 LOC103858336 LOC103846890 LOC103829641 LOC103855300
LOC103855967 LOC103874953 LOC103856423 LOC103857280 LOC103845966 LOC103851633 LOC103844441 LOC103837560 LOC103866290 LOC103863741 LOC103860248 LOC103871930 LOC103864328 LOC103835926 LOC103837080 LOC103868031 LOC103861632 LOC103855421 LOC103843115 LOC103873644 LOC103870750 LOC103851418 LOC103860571 LOC103841223 LOC103832264
LOC103837919 LOC103835752 LOC103854364 LOC103838138 LOC103864396 LOC103845865 LOC103852612 LOC103829446 LOC103829650 LOC103858625 LOC103866245 LOC103850284 LOC103860621 LOC103836911 LOC103858192 LOC103839782 LOC103862487 LOC103845611 LOC103865039 LOC103848957 LOC103845629 LOC103850668 LOC103848452 LOC103871309 LOC103855240
LOC103856419 LOC103868369 LOC103869368 LOC103872583 LOC103830833 LOC103865120 LOC103848543 LOC103857992 LOC103835348 LOC103875285 LOC103844955 LOC103836118 LOC103863574 LOC103852679 LOC103859925 LOC103860551 LOC103828545 LOC103861597 LOC103853258 LOC103840043 LOC103875440 LOC103868140 LOC103854148 LOC103866443 LOC103860477
LOC103831818 LOC103874616 LOC103858930 LOC103851868 LOC103836655 LOC103856003 LOC103858439 LOC103837301 LOC103858139 LOC103854281 LOC103861517 LOC103847553 LOC103831701 LOC103848171 LOC103862529 LOC103849926 LOC103867545 LOC103828657 LOC103836884 LOC103866204 LOC103853502 LOC103869144 LOC103846757 LOC103869972 LOC103869467
LOC103863926 LOC103862558 LOC103833071 LOC103862579 LOC103857672 LOC103864785 LOC103849187 LOC103849167 LOC103828670 LOC103843682 LOC103864058 LOC103847201 LOC103860643 LOC103875156 LOC103846601 LOC103842210 LOC103860429 LOC103864972 LOC103851421 LOC103836204 LOC103860835 LOC103875206 LOC103843813 LOC103859538 LOC103847623
LOC103830315 LOC103865610 LOC103869479 LOC103834159 LOC103838744 LOC103832622 LOC103864465 LOC103874275 LOC103832797 LOC103841359 LOC103829672 LOC103858121 LOC103859579 LOC103843349 LOC103832509 LOC103842912 LOC103865257 LOC103871044 LOC103843992 LOC103830285 LOC103858279 LOC103871067 LOC103839072 LOC103835982 LOC103869938
LOC103872829 LOC103861973 LOC103855133 LOC103872681 LOC103844482 LOC103871592 LOC103873827 LOC103871868 LOC103862143 LOC103836906 LOC103839187 LOC103852561 LOC103870159 LOC103851720 LOC103862369 LOC103858409 LOC103838657 LOC103864300 LOC103845605 LOC103851351 LOC103837979 LOC103845139 LOC103872837 LOC103875181 LOC103827541
LOC103871831 LOC103830087 LOC103863892 LOC103844780 LOC103859499 LOC103855005 LOC103860497 LOC103855602 LOC103838083 LOC103832910 LOC103870340 LOC103848998 LOC103865138 LOC103862478 LOC103831993 LOC103847517 LOC103872628 LOC103847380 LOC103864959 LOC103829696 LOC103866340 LOC103843708 LOC103832939 LOC103850831 LOC103830657
LOC103835894 LOC103834178 LOC103848061 LOC103844572 LOC103850245 LOC103832370 LOC103846322 LOC103864151 LOC103850445 LOC103843350 LOC103856208 LOC103860281 LOC103858275 LOC103848827 LOC103854093 LOC103873598 LOC103850874 LOC103827528 LOC103853534 LOC103872600 LOC103845023 LOC103854035 LOC103861142 LOC103831674 LOC103862554
LOC103845604 LOC103837733 LOC103865831 LOC103861370 LOC103847191 LOC103828270 LOC103868686 LOC103836154 LOC103832336 LOC103848583 LOC103870710 LOC103869015 LOC103863241 LOC103866540 LOC103862052 LOC103867514 LOC103839834 LOC103831791 LOC103867673 LOC103829418 LOC103850351 LOC103868526 LOC103867351 LOC103844793 LOC103874234
LOC103847139 LOC103847569 LOC103839723 LOC103844433 TRNAG-CCC LOC103850528 LOC103854825 LOC103851373 LOC103874931 LOC103856789 LOC103839141 LOC103834459 LOC103855607 LOC103867432 LOC103831471 LOC103854147 LOC103844969 LOC103869720 LOC103831841 LOC103834240 LOC103831098 LOC103830465 LOC103866676 LOC103859981 LOC103848439
LOC103831914 LOC103856653 LOC103843558 LOC103845991 LOC103872541 LOC103836033 LOC103839803 LOC103870081 LOC103843430 LOC103830228 LOC103869593 LOC103843532 LOC103849876 LOC103871465 LOC103870169 LOC103835242 LOC103871601 LOC103835606 LOC103870598 LOC103829436 LOC103868820 LOC103831371 LOC103852417 LOC103855372 LOC103867903
LOC103848194 LOC103848442 LOC103875161 LOC103842619 LOC103852028 TRNAA-AGC LOC103829437 LOC103836941 LOC103830419 LOC103873174 LOC103865710 LOC103851073 LOC103858260 LOC103875165 LOC103828054 LOC103875439 LOC103828339 LOC103830820 LOC103865860 LOC103865772 LOC103836066 LOC103872996 LOC103847939 LOC103868689 LOC103838408
LOC103833573 LOC103867070 LOC103832767 LOC103840039 LOC103841819 LOC103846884 LOC103834819 LOC103870235 LOC103869378 LOC103838192 LOC103869305 LOC103828452 LOC103862043 LOC103862783 LOC103840246 LOC103832242 LOC103871544 LOC103829038 LOC103870875 LOC103847308 LOC103854417 LOC103860266 LOC103862747 LOC103875350 LOC103841212
LOC103856979 LOC103836875 LOC103832378 LOC103858658 LOC103852178 LOC103852097 LOC103830724 LOC103875151 LOC103858158 LOC103841600 LOC103851994 LOC103867358 LOC103845300 LOC103844580 LOC103849585 LOC103861670 LOC103835643 LOC103871115 LOC103875153 LOC103838325 LOC103830759 LOC103871942 LOC103852074 LOC103828673 LOC103869982
LOC103844385 LOC103834278 LOC103837384 LOC103855522 LOC103857746 LOC103847217 LOC103845841 LOC103854929 LOC103875279 LOC103874893 LOC103868868 LOC103868212 LOC103839007 LOC103841344 LOC103848506 LOC103845582 LOC103840349 LOC103831080 LOC103837437 LOC103862147 LOC103850144 LOC103870762 LOC103873268 LOC103827545 LOC103854476
LOC103833882 LOC103835741 LOC103829928 LOC103858468 LOC103831963 LOC103850608 LOC103841614 LOC103856904 LOC103856217 LOC103858209 LOC103858215 LOC103865928 LOC103830827 LOC103834175 LOC103873124 LOC103836642 LOC103837119 LOC103850037 LOC103837067 LOC103867145 LOC103874686 LOC103847222 LOC103855245 LOC103829740 LOC103838334
LOC103853643 LOC103829069 LOC103868408 LOC103869716 LOC103860094 LOC103844771 LOC103858395 LOC103840164 LOC103875368 LOC103843858 LOC103834533 LOC103853728 LOC103864921 LOC103831424 LOC103873712 LOC103834101 LOC103836518 LOC103853044 LOC103850027 LOC103866357 LOC103865375 LOC103832191 TRNAV-AAC LOC103863567 LOC103863054
LOC103863112 LOC103855854 LOC103870330 LOC103828702 LOC103864622 LOC103872351 LOC103857077 LOC103828785 LOC103871784 LOC103869574 LOC103846782 LOC103829884 LOC103829705 LOC103842122 LOC103834794 LOC103833189 LOC103873539 LOC103834767 LOC103843411 LOC103841029 LOC103870128 LOC103868018 LOC103872913 LOC103863739 LOC103866858
LOC103830249 LOC103837464 LOC103875188 LOC103858558 LOC103839944 LOC103869395 LOC103855716 LOC103832807 LOC103874027 LOC103848813 LOC103841803 LOC103874211 LOC103859510 LOC103851368 LOC103875306 LOC103828392 LOC103858031 LOC103840219 LOC103873973 LOC103874397 TRNAP-AGG LOC103859760 LOC103840666 LOC103837065 LOC103846827
LOC103849453 LOC103847492 LOC103840928 LOC103856915 LOC103862106 LOC103837605 LOC103834108 LOC103873621 LOC103872174 LOC103851883 LOC103831970 LOC103874162 LOC103875281 LOC103841901 LOC103869480 LOC103865434 LOC103847270 LOC103846406 LOC103872054 LOC103869459 LOC103869202 LOC103866014 LOC103832554 LOC103863726 LOC103864985
LOC103832534 LOC103850729 LOC103865983 LOC103862279 LOC103836202 LOC103869037 LOC103868955 LOC103856560 LOC103831840 LOC103839139 LOC103872544 LOC103842934 LOC103848464 LOC103862477 LOC103831048 LOC103850824 LOC103859247 LOC103831662 LOC103852833 LOC103830359 LOC103857708 LOC103842655 LOC103857508 LOC103828261 LOC103873236
LOC103862195 LOC103842495 LOC103839979 LOC103848831 LOC103842199 LOC103859939 LOC103842415 LOC103848107 LOC103871402 LOC103858493 LOC103862186 LOC103829638 LOC103249155 LOC103858262 LOC103853548 LOC103853964 LOC103854086 LOC103862207 LOC103861486 LOC103864599 LOC103835795 LOC103864949 LOC103850209 LOC103854535 LOC103870326
LOC103859523 LOC103839872 LOC103844535 LOC103865766 LOC103864314 LOC103844076 LOC103870224 LOC103838005 LOC103860047 LOC103854779 LOC103847537 LOC103844227 LOC103842497 LOC103829708 LOC103845590 LOC103829391 LOC103845005 LOC103853925 LOC103830303 LOC103860199 LOC103845980 LOC103845084 LOC103875016 LOC103859961 LOC103832215
LOC103827960 LOC103857936 LOC103844389 LOC103848217 LOC103875225 LOC103855255 LOC103846521 LOC103860750 LOC103839681 LOC103827855 LOC103849618 LOC103866031 LOC103859890 LOC103869113 LOC103841973 LOC103863360 LOC103851193 LOC103860781 LOC103833045 LOC103838794 LOC103862907 LOC103858894 LOC103837358 LOC103836800 LOC103868104
LOC103828828 LOC103863442 LOC103865785 LOC103868620 LOC103869448 LOC103828787 LOC103860689 LOC103828093 LOC103873783 LOC103841018 LOC103866573 LOC103843444 LOC103850104 LOC103858118 LOC103829095 LOC103848563 LOC103843607 LOC103829723 LOC103850053 LOC103850216 LOC103873972 LOC103827814 LOC103833624 LOC103835144 LOC103858337
LOC103862425 LOC103862363 LOC103862726 LOC103872148 LOC103857153 LOC103873273 LOC103835422 LOC103865688 LOC103872888 LOC103865504 LOC103831063 LOC103838702 LOC103835455 LOC103836107 LOC103872620 LOC103863228 LOC103863619 LOC103850838 LOC103866924 LOC103853282 LOC103861432 LOC103874996 LOC103835404 LOC103846805 LOC103831750
LOC103856628 LOC103856033 LOC103861847 LOC103860318 LOC103848626 LOC103840566 LOC103831920 LOC103874643 LOC103857525 LOC103874916 LOC103855304 LOC103852650 LOC103828696 LOC103833703 LOC103857620 LOC103832342 LOC103868830 LOC103855368 LOC103868986 LOC103859449 LOC103865247 LOC103842694 LOC103834067 LOC103875378 LOC103854125
LOC103840284 LOC103858428 LOC103830420 LOC103861340 LOC103860372 LOC103849518 LOC103849775 LOC103852071 LOC103870455 LOC103832665 LOC103859684 LOC103853790 LOC103872266 LOC103843745 LOC103860792 LOC103843902 LOC103865730 LOC103837450 LOC103862766 LOC103850068 LOC103872298 LOC103855135 LOC103842725 LOC103832311 LOC103831043
LOC103844900 LOC103840463 LOC103839030 LOC103828947 LOC103862482 LOC103834118 LOC103853907 LOC103858678 LOC103834540 LOC103854749 LOC103870731 LOC103838885 LOC103870020 LOC103858863 LOC103864056 LOC103865904 LOC103869200 LOC103853228 LOC103866521 LOC103841933 LOC103871920 LOC103853778 LOC103835320 LOC103845955 LOC103846832
LOC103835357 LOC103850285 LOC103831826 LOC103853955 LOC103868221 LOC103852341 LOC103850529 LOC103852584 LOC103850750 LOC103869652 LOC103841659 LOC103828845 LOC103854456 LOC103840807 LOC103838939 LOC103844246 LOC103834521 LOC103864726 LOC103848758 LOC103249164 LOC103854772 LOC103857066 LOC103875050 LOC103852664 LOC103841136
LOC103828043 LOC103847373 LOC103843731 LOC103840353 LOC103868744 LOC103875125 LOC103857329 LOC103836627 LOC103836588 LOC103865769 LOC103859584 LOC103870425 LOC103853989 LOC103830170 LOC103852643 LOC103829185 LOC103842172 LOC103834997 LOC103853889 LOC103836378 LOC103835215 LOC103861228 LOC103854580 LOC103869453 LOC103863364
LOC103851634 LOC103859197 LOC103834511 LOC103834155 LOC103830965 LOC103854175 LOC103853864 LOC103872460 LOC103869207 LOC103856564 LOC103857511 LOC103840675 LOC103855528 LOC103853449 LOC103840370 LOC103869592 LOC103860636 LOC103834063 LOC103870527 LOC103843914 LOC103830318 LOC103827501 LOC103841373 LOC103845036 LOC103828711
LOC103847735 LOC103837683 LOC103859895 LOC103853531 LOC103849688 LOC103857507 LOC103862446 LOC103848007 LOC103870936 LOC103855630 LOC103834782 LOC103846318 LOC103830399 LOC103853176 LOC103839330 LOC103830088 LOC103835128 LOC103870075 LOC103874062 LOC103852208 LOC103875386 LOC103856643 LOC103856601 LOC103835362 LOC103867250
LOC103862867 LOC103872550 LOC103863052 LOC103840655 LOC103846529 LOC103843781 LOC103831281 LOC103862639 LOC103845269 LOC103838040 LOC103850841 LOC103874308 LOC103845040 LOC103864420 LOC103874704 LOC103827631 LOC103862505 LOC103832768 TRNAH-GUG LOC103865741 LOC103858000 LOC103833146 LOC103866114 LOC103842303 LOC103865945
LOC103842195 LOC103841093 LOC103852343 LOC103838761 TRNAI-AAU LOC103862138 LOC103839164 LOC103858809 LOC103844494 TRNAS-GCU LOC103847472 LOC103869538 LOC103845094 LOC103831842 LOC103866148 LOC103856716 LOC103874224 LOC103856484 LOC103842860 LOC103871341 LOC103832432 LOC103829083 LOC103856703 LOC103866510 LOC103862898
LOC103870133 LOC103839801 LOC103831735 LOC103867549 LOC103845903 LOC103871079 LOC103871242 LOC103854639 LOC103856594 LOC103863646 LOC103861336 LOC103873703 LOC103832324 LOC103852790 LOC103832857 LOC103866369 LOC103869043 LOC103851301 LOC103828006 LOC103852596 LOC103866259 LOC103871092 LOC103836003 LOC103850494 LOC103864665
LOC103874638 LOC103873613 LOC103865403 LOC103867632 LOC103841501 LOC103874207 LOC103873591 LOC103831763 LOC103850059 LOC103844590 LOC103861500 LOC103829472 LOC103844983 LOC103867647 LOC103857843 LOC103873322 LOC103872122 LOC103864294 LOC103848512 LOC103861810 LOC103860277 LOC103830306 LOC103856181 LOC103845748 LOC103849562
LOC103858801 LOC103833932 LOC103843611 LOC103859245 LOC103862863 LOC103873318 LOC103851388 LOC103846979 LOC103844363 LOC103859636 LOC103842127 LOC103859110 LOC103847059 LOC103839571 LOC103868723 LOC103834490 LOC103863514 LOC103841737 LOC103847486 LOC103838867 LOC103857004 LOC103839491 LOC103860245 LOC103874780 LOC103862077
LOC103840678 LOC103861493 LOC103841054 LOC103844650 LOC103841443 LOC103840756 LOC103860337 LOC103836889 LOC103874135 LOC103832156 LOC103867203 LOC103841981 LOC103872104 LOC103873486 LOC103846333 LOC103836054 LOC103839890 LOC103859637 LOC103854236 LOC103872704 LOC103856688 LOC103868119 LOC103865286 LOC103874203 LOC103835903
LOC103832126 LOC103867061 LOC103849052 LOC103862552 LOC103835505 LOC103835044 LOC103875379 LOC103846842 LOC103856143 LOC103848933 LOC103852720 LOC103859157 LOC103831957 LOC103869952 LOC103830269 LOC103853091 LOC103858304 LOC103847094 LOC103841562 LOC103847259 LOC103840791 LOC103832104 LOC103827655 LOC103848463 LOC103864069
LOC103845182 LOC103840088 LOC103832219 LOC103853188 LOC103865877 LOC103853118 LOC103870990 LOC103831303 LOC103853230 LOC103859086 LOC103838245 LOC103855436 LOC103842238 LOC103872537 LOC103866874 LOC103844353 LOC103860786 LOC103831771 LOC103875071 LOC103834425 MIR1140 LOC103848454 LOC103847170 LOC103846049 LOC103873602
LOC103855916 LOC103846295 LOC103828942 LOC103834145 LOC103850112 LOC103868124 LOC103832550 LOC103854285 LOC103869449 LOC103863134 LOC103861326 LOC103833981 LOC103840534 LOC103853214 LOC103845600 LOC103836449 LOC103828062 LOC103842716 LOC103858063 LOC103829654 LOC103839765 LOC103842232 LOC103875080 LOC103859729 LOC103844822
LOC103855024 LOC103873978 LOC103864548 LOC103850419 LOC103864472 LOC103861789 LOC103839573 LOC103854507 LOC103850131 LOC103873301 LOC103839064 LOC103836857 LOC103860971 TRNAW-CCA LOC103850254 LOC103844490 LOC103873134 LOC103852024 LOC103845875 LOC103852340 LOC103869398 LOC103839005 LOC103853743 LOC103836778 LOC103841468
LOC103843942 LOC103832433 TRNAK-UUU LOC103843458 LOC103834023 LOC103842611 LOC103847205 LOC103830796 LOC103834587 LOC103861831 LOC103859675 LOC103865374 LOC103863921 LOC103872287 LOC103839733 LOC103844318 LOC103830554 LOC103872849 LOC103839386 LOC103844882 LOC103834922 LOC103834942 LOC103836158 LOC103872611 LOC103838279
LOC103840602 LOC103857147 LOC103850013 LOC103872201 LOC103862163 LOC103873336 LOC103870967 LOC103864609 LOC103828014 LOC103841565 LOC103852106 LOC103828203 LOC103852064 LOC103872542 LOC103835831 LOC103838604 LOC103848940 LOC103851580 LOC103862424 LOC103852594 LOC103868195 LOC103873466 LOC103846716 LOC103847235 LOC103835959
LOC103859514 TRNAL-CAA LOC103828361 LOC103856480 LOC103857844 LOC103842955 LOC103834550 LOC103836313 LOC103857763 LOC103850283 LOC103835101 LOC103841288 LOC103829349 LOC103838224 LOC103875381 LOC103870222 LOC103845081 LOC103845033 LOC103853813 LOC103864588 LOC103863298 LOC103870621 LOC103837030 LOC103862399 LOC103835036
LOC103831085 LOC103828652 LOC103839213 LOC103866830 LOC103834680 LOC103864376 LOC103846985 LOC103842898 LOC103834488 LOC103842950 LOC103874481 LOC103867907 TRNAQ-CUG LOC103872452 LOC103830535 LOC103847451 LOC103848546 LOC103835006 LOC103847386 LOC103827917 LOC103859160 LOC103863789 LOC103842272 LOC103849006 LOC103867328
LOC103850012 LOC103869195 LOC103828713 LOC103864879 LOC103845062 LOC103846784 LOC103840001 LOC103853920 LOC103860815 LOC103827621 LOC103875404 LOC103845306 LOC103834245 LOC103851312 LOC103857969 LOC103845693 LOC103873980 LOC103853062 LOC103836042 LOC103873917 LOC103831843 LOC103852381 LOC103837838 LOC103870728 LOC103854852
LOC103847107 TRNAV-CAC LOC103833464 LOC103835990 LOC103829850 LOC103859778 LOC103841560 LOC103838891 LOC103854758 LOC103869648 LOC103841395 LOC103863833 LOC103848550 LOC103837036 LOC103834672 LOC103836987 LOC103861063 LOC103868653 LOC103828051 LOC103873942 LOC103846137 LOC103858115 LOC103868199 LOC103866736 LOC103862135
LOC103829305 LOC103828730 LOC103874790 LOC103851490 LOC103831041 LOC103829805 LOC103854046 LOC103830324 LOC103865818 LOC103831859 LOC103858451 LOC103840379 LOC103862565 LOC103831595 LOC103840689 LOC103872258 LOC103830975 LOC103874228 LOC103852356 LOC103859512 LOC103846600 LOC103858318 LOC103868562 LOC103830846 LOC103827964
LOC103845089 LOC103871676 LOC103846026 LOC103828737 LOC103832388 LOC103852330 LOC103871927 LOC103834542 LOC103866050 LOC103871185 LOC103862798 LOC103852793 LOC103854051 LOC103828299 LOC103874158 LOC103868065 LOC103873470 LOC103864355 LOC103844950 LOC103873298 LOC103843064 LOC103852928 LOC103833865 LOC103830705 LOC103836863
LOC103873837 LOC103836604 LOC103836468 LOC103832957 LOC103842407 LOC103843875 LOC103835213 LOC103851719 LOC103856596 LOC103831959 TRNAL-UAG LOC103831560 LOC103838670 LOC103871463 LOC103854034 LOC103836814 LOC103873296 LOC103870021 LOC103856834 LOC103837410 LOC103874732 LOC103829563 LOC103861252 LOC103829119 LOC103837574
LOC103851638 LOC103869404 LOC103849290 LOC103842578 LOC103830839 LOC103870099 TRNAD-GUC LOC103839388 LOC103830195 LOC103850433 LOC103835373 LOC103847489 LOC103835842 LOC103832515 LOC103870552 LOC103874626 LOC103867591 LOC103852162 LOC103860772 LOC103873768 LOC103837927 LOC103857197 LOC103837219 LOC103860964 LOC103849804
LOC103872373 LOC103867218 LOC103855018 LOC103840485 LOC103851950 LOC103857173 LOC103862811 LOC103841403 LOC103832565 LOC103856429 LOC103859308 LOC103828788 LOC103865893 LOC103849163 LOC103828616 LOC103849226 LOC103875084 LOC103854897 LOC103852205 LOC103854066 LOC103829073 LOC103857661 LOC103860556 LOC103838613 LOC103860256
LOC103853202 LOC103856595 LOC103832593 LOC103832422 LOC103829491 LOC103837912 LOC103831601 LOC103858721 LOC103865417 LOC103829539 LOC103830257 LOC103854894 LOC103873018 LOC103840704 LOC103873480 LOC103872296 LOC103866656 LOC103866822 LOC103850128 LOC103856118 LOC103865578 LOC103868724 LOC103867911 LOC103836874 LOC103849061
LOC103852004 LOC103835406 LOC103867025 LOC103859038 LOC103855955 LOC103873891 LOC103829106 LOC103864099 LOC103853161 LOC103848648 LOC103864553 LOC103840062 LOC103862467 LOC103840972 LOC103860592 LOC103830594 LOC103839866 LOC103838586 LOC103864734 LOC103850828 LOC103853539 LOC103827532 LOC103863583 LOC103857957 LOC103842140
LOC103845034 LOC103858535 LOC103833698 LOC103855644 LOC103873353 LOC103873745 LOC103873670 LOC103833025 LOC103864057 LOC103830338 LOC103868112 LOC103841479 LOC103872728 LOC103870711 LOC103839646 LOC103874951 LOC103872040 LOC103835760 LOC103850279 LOC103867627 LOC103830972 LOC103846252 LOC103855883 LOC103827836 LOC103869097
LOC103840494 LOC103866343 LOC103864736 LOC103862521 LOC103848491 LOC103870914 LOC103865752 LOC103864176 LOC103863211 LOC103843606 LOC103864082 LOC103869155 LOC103842041 LOC103832718 LOC103860479 LOC103854048 LOC103830409 LOC103864326 LOC103862622 LOC103840231 LOC103833366 LOC103867826 LOC103842883 LOC103835951 LOC103843152
LOC103856533 LOC103848266 LOC103834104 LOC103829614 LOC103857937 LOC103848025 LOC103852131 LOC103860257 LOC103872350 LOC103838150 LOC103839420 TRNAG-UCC LOC103852601 LOC103867240 LOC103866800 LOC103840263 LOC103858071 LOC103833136 LOC103852792 LOC103871692 LOC103858978 LOC103850281 LOC103858730 LOC103874435 LOC103870902
LOC103858342 LOC103849896 LOC103841438 LOC103866969 LOC103848989 LOC103834708 LOC103840538 LOC103831094 LOC103868185 LOC103847713 LOC103845183 LOC103854509 LOC103834481 LOC103831318 LOC103844107 LOC103856323 LOC103858780 LOC103837347 LOC103830512 LOC103840051 LOC103854699 LOC103874348 LOC103830743 LOC103845153 LOC103866865
LOC103870788 LOC103865054 LOC103853101 LOC103846532 LOC103844869 TRNAE-CUC LOC103861032 LOC103868126 LOC103868222 LOC103846262 LOC103866225 LOC103844648 LOC103860681 LOC103831964 LOC103855396 LOC103830625 LOC103829355 LOC103853456 LOC103873995 LOC103857980 LOC103853110 LOC103861579 LOC103835070 LOC103848477 LOC103842601
LOC103838409 LOC103835152 LOC103849687 LOC103830240 LOC103858088 LOC103851440 LOC103859932 LOC103852507 LOC103858106 LOC103836786 LOC103832602 LOC103851977 LOC103841849 LOC103827599 LOC103873368 LOC103830114 LOC103832298 LOC103847190 LOC103841943 LOC103861783 LOC103853972 LOC103867481 LOC103849449 LOC103860993 LOC103861694
LOC103858155 LOC103830287 LOC103854793 LOC103832441 LOC103857641 LOC103846057 LOC103846014 LOC103843451 LOC103842942 LOC103848631 LOC103862637 LOC103866657 LOC103854731 LOC103868122 LOC103855963 LOC103873313 LOC103844913 LOC103846075 LOC103872363 LOC103874551 LOC103868370 LOC103836891 LOC103865117 LOC103845547 LOC103869897
LOC103864039 LOC103871619 LOC103850662 LOC103850678 LOC103859178 LOC103831494 LOC103833038 LOC103875134 LOC103828087 LOC103843598 LOC103850436 LOC103839766 LOC103853899 LOC103848843 LOC103861836 LOC103874273 LOC103847243 LOC103861067 LOC103857480 LOC103861729 LOC103832249 LOC103838287 LOC103847092 LOC103841024 LOC103841398
LOC103871482 LOC103848065 LOC103866361 LOC103873292 LOC103853585 LOC103828528 LOC103842705 LOC103837849 LOC103837610 LOC103861311 LOC103874826 LOC103870074 LOC103866344 LOC103827504 LOC103870919 LOC103832076 LOC103854689 LOC103856436 LOC103843756 LOC103851283 LOC103858434 LOC103855229 LOC103830826 LOC103843208 LOC103841396
LOC103860722 LOC103840502 LOC103870505 LOC103863516 LOC103843685 LOC103829341 LOC103855440 LOC103874342 LOC103850359 LOC103857340 LOC103857794 LOC103839854 LOC103857633 LOC103857743 LOC103852165 LOC103833690 LOC103869918 LOC103875244 LOC103844510 LOC103863792 LOC103853333 LOC103850603 LOC103875070 LOC103838156 LOC103845852
LOC103848806 LOC103838720 LOC103828435 TRNAR-UCU LOC103857910 LOC103849538 LOC103829707 LOC103839751 LOC103863357 LOC103860004 LOC103831936 LOC103830184 LOC103862320 LOC103866352 LOC103843296 LOC103837283 LOC103868929 LOC103853904 LOC103849010 LOC103844501 LOC103868895 LOC103852562 LOC103859524 LOC103835352 LOC103830134
LOC103846249 LOC103836086 LOC103841086 LOC103845549 LOC103851662 LOC103835251 LOC103861679 LOC103832541 LOC103837288 LOC103869684 LOC103844787 LOC103861049 LOC103842362 LOC103833998 LOC103856783 LOC103855546 LOC103869766 LOC103847029 LOC103850534 LOC103872114 LOC103861083 LOC103872006 LOC103864049 LOC103873059 LOC103865889
